Pathway: Sulfur relay system - Aminobacter niigataensis
KEGG pathway anj04122
Organism: Aminobacter niigataensis (Prokaryotes > Bacteria > Alphaproteobacteria > Aminobacter)
Genes are placed on KEGG's reference pathway by orthology. The organism may not use every step.
Class: Genetic Information Processing > Folding, sorting and degradation

Ubiquitin and ubiquitin-like proteins (Ubls) are signalling messengers that control many cellular functions, such as cell proliferation, apoptosis, and DNA repair. It is suggested that Ub-protein modification evolved from prokaryotic sulfurtransfer systems. Molybdenum cofactor (Moco) and thiamin are sulfur-containing cofactors whose biosynthesis includes a key sulfur transfer step that uses unique sulfur carrier proteins, MoaD and ThiS. Ubiquitin, MoaD, and ThiS are all structurally related proteins whose C-termini are activated through adenylation by homologous E1-like enzymes. s2T biosynthesis may share similar chemistry with Moco and thiamin synthesis. In Saccharomyces cerevisiae, Urm1 and Uba4 function as part of a ubl protein conjugation system, though they have sequence homology to bacterial sulfur-transfer enzymes and the ability to function in sulfur transfer.

[Interactions and regulation (reference wiring, genes placed by orthology)]
- AMD1_3888 [iscS] activates cysA/sseA.
- AMD1_3888 [iscS] activates tusA.
- AMD1_2593 [moaD]/AMD1_4206 [moaD] binds moeZ.
- AMD1_2593 [moaD]/AMD1_4206 [moaD] activates moaE.
- AMD1_3888 [iscS] activates moeZ.

[Genes]
- AMD1_3888: Cysteine desulfurase [K04487; EC 2.8.1.7]
- cysA (AMD1_2155): Thiosulfate sulfurtransferase [K01011; EC 2.8.1.1, 2.8.1.2]
- sseA (AMD1_3590): 3-mercaptopyruvate sulfurtransferase [K01011; EC 2.8.1.1, 2.8.1.2]
- tusA (AMD1_1683): Sulfur carrier protein TusA [K04085; EC 2.8.1.-]
- mnmA (AMD1_2205): tRNA-specific 2-thiouridylase MnmA [K00566; EC 2.8.1.13]
- moaE (AMD1_4205): molybdopterin synthase catalytic subunit [K03635; EC 2.8.1.12]
- moaA (AMD1_0526): GTP 3',8-cyclase [K03639; EC 4.1.99.22]
- moaA (AMD1_3183): GTP 3',8-cyclase [K03639; EC 4.1.99.22]
- AMD1_2593: conserved protein of unknown function [K03636]
- AMD1_4206: Molybdenum cofactor biosynthesis protein D; Molybdopterin converting factor subunit 1 [K03636]
- moeZ (AMD1_0006): Putative adenylyltransferase/sulfurtransferase MoeZ [K21029; EC 2.7.7.80]
- moaC (AMD1_3300): cyclic pyranopterin monophosphate synthase [K03637; EC 4.6.1.17]
- moaB (AMD1_4580): Molybdenum cofactor biosynthesis protein B [K03638; EC 2.7.7.75]
- AMD1_1644: putative Sulfur carrier protein ThiS [K03154]
